Phytohormone action > abscisic acid > biosynthesis > neoxanthin synthase (ABA4)
Solanum lycopersicum, MapMan bin assignment (MapMan store resource 539)

Identifier: 11.1.1.2
Parent bin: Phytohormone action > abscisic acid > biosynthesis

Genes assigned to this bin (3):
- LOC101257339 (protein ABA DEFICIENT 4, chloroplastic-like)
- LOC101257039 (protein ABA DEFICIENT 4, chloroplastic-like)
- LOC101268051 (protein ABA DEFICIENT 4, chloroplastic)
